DTTP biosynthesis in Allocoprococcus comes

Class: Pyrimidine metabolism. Proteins placed by automatic annotation (unreviewed entries).

Member: thymidylate synthase (EC 2.1.1.45). Genes: thyA (DWX03_01555, A0A174CUZ3)
  dUMP + (6R)-5,10-methylene-5,6,7,8-tetrahydrofolate = 7,8-dihydrofolate + dTMP [RHEA:12104]
